AGORA2 Lachnospiraceae nov ERR2221212: Nucleotide interconversion
Organism: Lachnospiraceae nov ERR2221212
54 reactions and 66 genes.
Reactions are grouped by the subsystem they have in other AGORA2 strains.

- 2,3-cyclic UMP(1-) + H2O → 3-UMP(2-) + H+ in the cytoplasm. 2,3-Cyclic UMP 3-nucleotidohydrolase (EC 3.1.4.16), encoded by ERR2221212.contigs.RAST.CDS.1333.
- 2,3-Cyclic CMP + H2O → 3-cmp + H+ in the cytoplasm. 2,3-Cyclic CMP 3-nucleotidohydrolase (EC 3.1.4.16), encoded by ERR2221212.contigs.RAST.CDS.1333.
- 2,3-Cyclic AMP + H2O → 3-AMP(2-) + H+ in the cytoplasm. 2,3-Cyclic AMP 3-nucleotidohydrolase (EC 3.1.4.16), encoded by ERR2221212.contigs.RAST.CDS.1333.
- 2,3-Cyclic GMP + H2O → 3-GMP + H+ in the cytoplasm. 2,3-Cyclic GMP 3-nucleotidohydrolase (EC 3.1.4.16), encoded by ERR2221212.contigs.RAST.CDS.1333.
- AMP + ATP ⇌ 2 ADP in the cytoplasm. Adenylate Kinase (EC 2.7.4.3), encoded by ERR2221212.contigs.RAST.CDS.4622.
- ADPribose + H2O → AMP + 2 H+ + alpha-D-Ribose 5-phosphate in the cytoplasm. ADPribose Diphosphatase (EC 3.6.1.13), encoded by ERR2221212.contigs.RAST.CDS.6581 or ERR2221212.contigs.RAST.CDS.4735 or ERR2221212.contigs.RAST.CDS.3209.
- L-aspartate + GTP + IMP → N6-(1,2-Dicarboxyethyl)-AMP + GDP + 2 H+ + phosphate in the cytoplasm. Adenylosuccinate Synthase (EC 6.3.4.4), encoded by ERR2221212.contigs.RAST.CDS.5052.
- H2O + adenosine 3,5-bismonophosphate(4-) → AMP + phosphate in the cytoplasm. 3, 5-Bisphosphate Nucleotidase (EC 3.1.3.7, 3.1.3.97), no gene assigned.
- ATP + Cytidine → ADP + CMP + H+ in the cytoplasm. ATPcytidine 5-Phosphotransferase (EC 2.7.1.213, 2.7.1.48), encoded by ERR2221212.contigs.RAST.CDS.5587.
- Cytidine + GTP → CMP + GDP + H+ in the cytoplasm. cytidine kinase (GTP) (EC 2.7.1.213, 2.7.1.48), encoded by ERR2221212.contigs.RAST.CDS.5587.
- Cytidine + ITP(3-) → CMP + H+ + IDP(3-) in the cytoplasm. ITPcytidine 5-phosphotransferase (EC 2.7.4.14), encoded by ERR2221212.contigs.RAST.CDS.5833 or ERR2221212.contigs.RAST.CDS.2700 or ERR2221212.contigs.RAST.CDS.3796 or ERR2221212.contigs.RAST.CDS.7110 or ERR2221212.contigs.RAST.CDS.2393 or ERR2221212.contigs.RAST.CDS.2246 or ERR2221212.contigs.RAST.CDS.5827 or ERR2221212.contigs.RAST.CDS.5614 or ERR2221212.contigs.RAST.CDS.1628 or ERR2221212.contigs.RAST.CDS.3100.
- ATP + CMP ⇌ ADP + CDP in the cytoplasm. Cytidylate Kinase (CMP) (EC 2.7.4.14, 2.7.4.25), encoded by ERR2221212.contigs.RAST.CDS.1628 or ERR2221212.contigs.RAST.CDS.5614 or ERR2221212.contigs.RAST.CDS.3100 or ERR2221212.contigs.RAST.CDS.7110 or ERR2221212.contigs.RAST.CDS.3796 or ERR2221212.contigs.RAST.CDS.2700 or ERR2221212.contigs.RAST.CDS.5833 or ERR2221212.contigs.RAST.CDS.5827 or ERR2221212.contigs.RAST.CDS.2393 or ERR2221212.contigs.RAST.CDS.2246.
- CDP + Reduced thioredoxin → dCDP + H2O + Oxidized thioredoxin in the cytoplasm. Ribonucleoside-Diphosphate Reductase (CDP) (EC 1.17.4.1), encoded by ERR2221212.contigs.RAST.CDS.6991 or ERR2221212.contigs.RAST.CDS.6992.
- ATP + dCMP ⇌ ADP + dCDP in the cytoplasm. Cytidylate Kinase (dCMP) (EC 2.7.4.13, 2.7.4.14, 2.7.4.25), encoded by ERR2221212.contigs.RAST.CDS.3100 or ERR2221212.contigs.RAST.CDS.1628 or ERR2221212.contigs.RAST.CDS.5614 or ERR2221212.contigs.RAST.CDS.2393 or ERR2221212.contigs.RAST.CDS.2246 or ERR2221212.contigs.RAST.CDS.5827 or ERR2221212.contigs.RAST.CDS.2700 or ERR2221212.contigs.RAST.CDS.7110 or ERR2221212.contigs.RAST.CDS.3796 or ERR2221212.contigs.RAST.CDS.5833.
- ATP + dGMP ⇌ ADP + dGDP in the cytoplasm. Deoxyguanylate Kinase (dGMP:ATP) (EC 2.7.4.12, 2.7.4.13, 2.7.4.8), encoded by ERR2221212.contigs.RAST.CDS.6330 or ERR2221212.contigs.RAST.CDS.2335.
- Deoxyuridine + phosphate ⇌ 2-Deoxy-D-ribose 1-phosphate + uracil in the cytoplasm. Deoxyuridine Phosphorylase (EC 2.4.2.1, 2.4.2.2, 2.4.2.3, 2.4.2.4), encoded by ERR2221212.contigs.RAST.CDS.2641 or ERR2221212.contigs.RAST.CDS.6130 or ERR2221212.contigs.RAST.CDS.3611 or ERR2221212.contigs.RAST.CDS.6720.
- H2O + IMP + NAD+ → H+ + NADH + Xanthosine 5-phosphate in the cytoplasm. IMP Dehydrogenase (EC 1.1.1.205), encoded by ERR2221212.contigs.RAST.CDS.7457 or ERR2221212.contigs.RAST.CDS.7411 or ERR2221212.contigs.RAST.CDS.7304.
- ATP + L-glutamine + H2O + Xanthosine 5-phosphate → AMP + L-glutamate + GMP + 2 H+ + Diphosphate in the cytoplasm. GMP Synthase (EC 6.3.5.2), encoded by ERR2221212.contigs.RAST.CDS.874 or ERR2221212.contigs.RAST.CDS.1063 or ERR2221212.contigs.RAST.CDS.2245.
- ATP + GMP ⇌ ADP + GDP in the cytoplasm. Guanylate Kinase (GMP:ATP) (EC 2.7.4.8), encoded by ERR2221212.contigs.RAST.CDS.6330 or ERR2221212.contigs.RAST.CDS.2335.
- dATP + GMP ⇌ dADP + GDP in the cytoplasm. guanylate kinase (GMPdATP) (EC 2.7.4.8), encoded by ERR2221212.contigs.RAST.CDS.2335 or ERR2221212.contigs.RAST.CDS.6330.
- ATP + dAMP(2-) ⇌ ADP + dADP in the cytoplasm. ATP:AMP Phosphotransferase Ec:2.7.4.11, encoded by ERR2221212.contigs.RAST.CDS.4622.
- GMP + H2O → Guanosine + phosphate in the cytoplasm. 5-Nucleotidase (GMP) (EC 3.1.3.5), encoded by ERR2221212.contigs.RAST.CDS.4891.
- Guanosine + H2O → Guanine + D-ribose in the cytoplasm. Guanosine ribohydrolase (EC 3.2.2.1), encoded by ERR2221212.contigs.RAST.CDS.7452 or ERR2221212.contigs.RAST.CDS.4764 or ERR2221212.contigs.RAST.CDS.3771 or ERR2221212.contigs.RAST.CDS.5227 or ERR2221212.contigs.RAST.CDS.2174.
- H2O + Xanthosine 5-phosphate → phosphate + xanthosine in the cytoplasm. 5-Nucleotidase (XMP) (EC 3.1.3.5), encoded by ERR2221212.contigs.RAST.CDS.4891.
- phosphate + xanthosine ⇌ alpha-D-Ribose 1-phosphate + Xanthine in the cytoplasm. Purine-Nucleoside Phosphorylase (Xanthosine) (EC 2.4.2.-, 2.4.2.1), encoded by ERR2221212.contigs.RAST.CDS.2641 or ERR2221212.contigs.RAST.CDS.6130 or ERR2221212.contigs.RAST.CDS.3611.
- Adenosine + phosphate ⇌ Adenine + alpha-D-Ribose 1-phosphate in the cytoplasm. Purine-Nucleoside Phosphorylase (Adenosine) (EC 2.4.2.1), encoded by ERR2221212.contigs.RAST.CDS.2641 or ERR2221212.contigs.RAST.CDS.3611 or ERR2221212.contigs.RAST.CDS.6130.
- Adenine + H2O + H+ → Hypoxanthine + Ammonium in the cytoplasm. adenine deaminase (EC 3.5.4.2), encoded by ERR2221212.contigs.RAST.CDS.6589 or ERR2221212.contigs.RAST.CDS.1282 or ERR2221212.contigs.RAST.CDS.4654.
- H2O + Hypoxanthine + NAD+ → H+ + NADH + Xanthine in the cytoplasm. hypoxanthine dehydrogenase (EC 1.17.1.4), encoded by ERR2221212.contigs.RAST.CDS.1498 or ERR2221212.contigs.RAST.CDS.6043 or ERR2221212.contigs.RAST.CDS.2183 or ERR2221212.contigs.RAST.CDS.6053 or ERR2221212.contigs.RAST.CDS.5512 or ERR2221212.contigs.RAST.CDS.3258 or ERR2221212.contigs.RAST.CDS.6052 or ERR2221212.contigs.RAST.CDS.6044 or ERR2221212.contigs.RAST.CDS.5511 or ERR2221212.contigs.RAST.CDS.1499 or ERR2221212.contigs.RAST.CDS.2184 or ERR2221212.contigs.RAST.CDS.3258 or ERR2221212.contigs.RAST.CDS.6045 or ERR2221212.contigs.RAST.CDS.6562 or ERR2221212.contigs.RAST.CDS.2185 or ERR2221212.contigs.RAST.CDS.5510 or ERR2221212.contigs.RAST.CDS.1500 or ERR2221212.contigs.RAST.CDS.6051.
- H2O + xanthosine → D-ribose + Xanthine in the cytoplasm. Xanthosine hydrolase (EC 3.2.2.8), encoded by ERR2221212.contigs.RAST.CDS.2174 or ERR2221212.contigs.RAST.CDS.5227 or ERR2221212.contigs.RAST.CDS.3771 or ERR2221212.contigs.RAST.CDS.4764 or ERR2221212.contigs.RAST.CDS.7452.
- H2O + Inosine → Hypoxanthine + D-ribose in the cytoplasm. Inosine hydrolase (EC 3.2.2.8), encoded by ERR2221212.contigs.RAST.CDS.3771 or ERR2221212.contigs.RAST.CDS.5227 or ERR2221212.contigs.RAST.CDS.7452 or ERR2221212.contigs.RAST.CDS.4764 or ERR2221212.contigs.RAST.CDS.2174.
- ATP + GDP ⇌ ADP + GTP in the cytoplasm. Nucleoside-Diphosphate Kinase (ATP:GDP) (EC 2.7.4.6), no gene assigned.
- ATP + UDP ⇌ ADP + UTP in the cytoplasm. Nucleoside-Diphosphate Kinase (ATP:UDP) (EC 2.7.4.6), no gene assigned.
- ATP + Ammonium + UTP → ADP + CTP + 2 H+ + phosphate in the cytoplasm. CTP Synthase (NH3) (EC 6.3.4.2), encoded by ERR2221212.contigs.RAST.CDS.2006.
- CTP + H2O + H+ → Ammonium + UTP in the cytoplasm. dCTP deaminase (EC 3.5.4.13), encoded by ERR2221212.contigs.RAST.CDS.7410.
- Cytidine + UTP → CMP + H+ + UDP in the cytoplasm. UTPcytidine 5-phosphotransferase (EC 2.7.1.48), encoded by ERR2221212.contigs.RAST.CDS.5587.
- Reduced thioredoxin + UTP → dUTP + H2O + Oxidized thioredoxin in the cytoplasm. ribonucleoside-triphosphate reductase (UTP) (EC 1.17.4.2), encoded by ERR2221212.contigs.RAST.CDS.7257 or ERR2221212.contigs.RAST.CDS.3111 or ERR2221212.contigs.RAST.CDS.7135.
- CTP + Reduced thioredoxin → dCTP + H2O + Oxidized thioredoxin in the cytoplasm. ribonucleoside-triphosphate reductase (CTP) (EC 1.17.4.2), encoded by ERR2221212.contigs.RAST.CDS.3111 or ERR2221212.contigs.RAST.CDS.7257 or ERR2221212.contigs.RAST.CDS.7135.
- dCTP + H2O + H+ → dUTP + Ammonium in the cytoplasm. dCTP deaminase (EC 3.5.4.13), encoded by ERR2221212.contigs.RAST.CDS.7410.
- dAMP(2-) + H2O → 2-deoxyadenosine + phosphate in the cytoplasm. 5-Nucleotidase (dAMP) (EC 3.1.3.5, 3.1.3.89), encoded by ERR2221212.contigs.RAST.CDS.4891.
- 2-deoxyadenosine + H2O + H+ → Deoxyinosine + Ammonium in the cytoplasm. Deoxyadenosine Deaminase (EC 3.5.4.4), encoded by ERR2221212.contigs.RAST.CDS.3779.
- AMP + H2O → Adenosine + phosphate in the cytoplasm. 5-Nucleotidase (AMP) (EC 3.1.3.5), encoded by ERR2221212.contigs.RAST.CDS.4891.
- dGMP + H2O → Deoxyguanosine + phosphate in the cytoplasm. 5-Nucleotidase (dGMP) (EC 3.1.3.5, 3.1.3.89), encoded by ERR2221212.contigs.RAST.CDS.4891.
- H2O + Guanosine 3,5-bis(diphosphate) → GDP + Diphosphate in the cytoplasm. guanosine-3,5-bis(diphosphate) 3-diphosphatase (EC 3.1.7.2), encoded by ERR2221212.contigs.RAST.CDS.6134.
- ADP + Reduced thioredoxin → dADP + H2O + Oxidized thioredoxin in the cytoplasm. Ribonucleoside-Diphosphate Reductase (ADP) (EC 1.17.4.1), encoded by ERR2221212.contigs.RAST.CDS.6991 or ERR2221212.contigs.RAST.CDS.6992.
- GDP + Reduced thioredoxin → dGDP + H2O + Oxidized thioredoxin in the cytoplasm. Ribonucleoside-Diphosphate Reductase (GDP) (EC 1.17.4.1), encoded by ERR2221212.contigs.RAST.CDS.6991 or ERR2221212.contigs.RAST.CDS.6992.
- Reduced thioredoxin + UDP → dUDP + H2O + Oxidized thioredoxin in the cytoplasm. Ribonucleoside-Diphosphate Reductase (UDP) (EC 1.17.4.1), encoded by ERR2221212.contigs.RAST.CDS.6991 or ERR2221212.contigs.RAST.CDS.6992.
- ATP + Reduced thioredoxin → dATP + H2O + Oxidized thioredoxin in the cytoplasm. ribonucleoside-triphosphate reductase (ATP) (EC 1.17.4.2), encoded by ERR2221212.contigs.RAST.CDS.7135 or ERR2221212.contigs.RAST.CDS.3111 or ERR2221212.contigs.RAST.CDS.7257.
- GTP + Reduced thioredoxin → dGTP + H2O + Oxidized thioredoxin in the cytoplasm. ribonucleoside-triphosphate reductase (GTP) (EC 1.17.4.2), encoded by ERR2221212.contigs.RAST.CDS.7135 or ERR2221212.contigs.RAST.CDS.3111 or ERR2221212.contigs.RAST.CDS.7257.
- dGTP + H2O → Deoxyguanosine + triphosphate(5-) in the cytoplasm. Nucleoside triphosphate tripolyhydrolase (EC 3.1.5.1), encoded by ERR2221212.contigs.RAST.CDS.5582.
- AMP + triphosphate(5-) ⇌ ADP + Diphosphate in the cytoplasm. adenylate kinase (Inorganic triphosphate) (EC 2.7.4.3), encoded by ERR2221212.contigs.RAST.CDS.4622.
- dUMP + 5,10-Methylenetetrahydrofolate → 7,8-Dihydrofolate + dTMP in the cytoplasm. Thymidylate Synthase (EC 2.1.1.45), encoded by ERR2221212.contigs.RAST.CDS.7248.
- ATP + dTMP → ADP + dTDP in the cytoplasm. DTMP Kinase (EC 2.7.4.12, 2.7.4.13, 2.7.4.9), no gene assigned.
- ATP + dTDP ⇌ ADP + dTTP in the cytoplasm. Nucleoside-Diphosphate Kinase (ATP:dTDP) (EC 2.7.4.6), no gene assigned.
- ATP + UMP ⇌ ADP + UDP in the cytoplasm. UMP Kinase (EC 2.7.4.14, 2.7.4.22, 2.7.4.4), no gene assigned.

Genes: ERR2221212.contigs.RAST.CDS.1333, ERR2221212.contigs.RAST.CDS.6589, ERR2221212.contigs.RAST.CDS.1282, ERR2221212.contigs.RAST.CDS.4654, ERR2221212.contigs.RAST.CDS.4622, ERR2221212.contigs.RAST.CDS.6581, ERR2221212.contigs.RAST.CDS.4735, ERR2221212.contigs.RAST.CDS.3209, ERR2221212.contigs.RAST.CDS.5052, ERR2221212.contigs.RAST.CDS.2006, ERR2221212.contigs.RAST.CDS.5587, ERR2221212.contigs.RAST.CDS.5833, ERR2221212.contigs.RAST.CDS.2700, ERR2221212.contigs.RAST.CDS.3796, ERR2221212.contigs.RAST.CDS.7110, ERR2221212.contigs.RAST.CDS.2393, ERR2221212.contigs.RAST.CDS.2246, ERR2221212.contigs.RAST.CDS.5827, ERR2221212.contigs.RAST.CDS.5614, ERR2221212.contigs.RAST.CDS.1628, ERR2221212.contigs.RAST.CDS.3100, ERR2221212.contigs.RAST.CDS.3779, ERR2221212.contigs.RAST.CDS.7410, ERR2221212.contigs.RAST.CDS.6330, ERR2221212.contigs.RAST.CDS.2335, ERR2221212.contigs.RAST.CDS.2641, ERR2221212.contigs.RAST.CDS.6130, ERR2221212.contigs.RAST.CDS.3611, ERR2221212.contigs.RAST.CDS.6720, ERR2221212.contigs.RAST.CDS.874, ERR2221212.contigs.RAST.CDS.1063, ERR2221212.contigs.RAST.CDS.2245, ERR2221212.contigs.RAST.CDS.7452, ERR2221212.contigs.RAST.CDS.4764, ERR2221212.contigs.RAST.CDS.3771, ERR2221212.contigs.RAST.CDS.5227, ERR2221212.contigs.RAST.CDS.2174, ERR2221212.contigs.RAST.CDS.1498, ERR2221212.contigs.RAST.CDS.6043, ERR2221212.contigs.RAST.CDS.2183, ERR2221212.contigs.RAST.CDS.6053, ERR2221212.contigs.RAST.CDS.5512, ERR2221212.contigs.RAST.CDS.3258, ERR2221212.contigs.RAST.CDS.6052, ERR2221212.contigs.RAST.CDS.6044, ERR2221212.contigs.RAST.CDS.5511, ERR2221212.contigs.RAST.CDS.1499, ERR2221212.contigs.RAST.CDS.2184, ERR2221212.contigs.RAST.CDS.6045, ERR2221212.contigs.RAST.CDS.6562, ERR2221212.contigs.RAST.CDS.2185, ERR2221212.contigs.RAST.CDS.5510, ERR2221212.contigs.RAST.CDS.1500, ERR2221212.contigs.RAST.CDS.6051, ERR2221212.contigs.RAST.CDS.7457, ERR2221212.contigs.RAST.CDS.7411, ERR2221212.contigs.RAST.CDS.7304, ERR2221212.contigs.RAST.CDS.4891, ERR2221212.contigs.RAST.CDS.5582, ERR2221212.contigs.RAST.CDS.6134, ERR2221212.contigs.RAST.CDS.6991, ERR2221212.contigs.RAST.CDS.6992, ERR2221212.contigs.RAST.CDS.7135, ERR2221212.contigs.RAST.CDS.3111, ERR2221212.contigs.RAST.CDS.7257, ERR2221212.contigs.RAST.CDS.7248